Organism: Musa acuminata
Source: MapMan bin assignment (PLAZA 5.0)

Genes assigned to this bin (1):
- Ma03_g25080

MapMan bin: RNA biosynthesis > transcriptional regulation > Homeobox  transcription factor superfamily > transcription factor (NDX)
Identifier: 15.5.3.11
Parent bin: RNA biosynthesis > transcriptional regulation > Homeobox  transcription factor superfamily
